glysoja_014245 targets
Glycine soja, PlantRegMap

Method: promoter scan with the factor's binding motif, no further support

Genes with the motif in their promoter (358):
glysoja_037357, glysoja_024857, glysoja_034640, glysoja_024681, glysoja_049368, glysoja_026258, glysoja_036847, glysoja_021228, glysoja_044148, glysoja_025773, glysoja_005933, glysoja_014484, glysoja_035446, glysoja_030502, glysoja_024928, glysoja_022108, glysoja_012775, glysoja_043733, glysoja_000310, glysoja_031116, glysoja_034862, glysoja_018991, glysoja_005535, glysoja_045662, glysoja_016832,
glysoja_019051, glysoja_013688, glysoja_016046, glysoja_004677, glysoja_034773, glysoja_008759, glysoja_002937, glysoja_019692, glysoja_047025, glysoja_018376, glysoja_026153, glysoja_014080, glysoja_020336, glysoja_033891, glysoja_004451, glysoja_008717, glysoja_040385, glysoja_015577, glysoja_018457, glysoja_043945, glysoja_035389, glysoja_030718, glysoja_016378, glysoja_038209, glysoja_004880,
glysoja_032931, glysoja_030496, glysoja_019265, glysoja_000402, glysoja_049266, glysoja_019976, glysoja_000484, glysoja_038771, glysoja_013204, glysoja_046126, glysoja_007853, glysoja_042912, glysoja_024442, glysoja_000027, glysoja_039569, glysoja_046043, glysoja_044424, glysoja_015881, glysoja_007389, glysoja_007740, glysoja_048882, glysoja_041299, glysoja_002281, glysoja_013778, glysoja_032897,
glysoja_038310, glysoja_004642, glysoja_009068, glysoja_005130, glysoja_003147, glysoja_025221, glysoja_047628, glysoja_048508, glysoja_031670, glysoja_021835, glysoja_039818, glysoja_010184, glysoja_007476, glysoja_045506, glysoja_045227, glysoja_001127, glysoja_019523, glysoja_020978, glysoja_041608, glysoja_010397, glysoja_030343, glysoja_015250, glysoja_038114, glysoja_013391, glysoja_040519,
glysoja_029512, glysoja_046799, glysoja_007011, glysoja_005961, glysoja_039555, glysoja_029690, glysoja_011903, glysoja_016312, glysoja_048263, glysoja_029310, glysoja_036637, glysoja_000104, glysoja_004223, glysoja_035479, glysoja_032862, glysoja_044884, glysoja_036515, glysoja_029126, glysoja_033777, glysoja_023030, glysoja_005868, glysoja_028693, glysoja_011068, glysoja_027971, glysoja_017623,
glysoja_033268, glysoja_014266, glysoja_007399, glysoja_022597, glysoja_046032, glysoja_007405, glysoja_025473, glysoja_023243, glysoja_000650, glysoja_019155, glysoja_001605, glysoja_034989, glysoja_016314, glysoja_023615, glysoja_010754, glysoja_031761, glysoja_031508, glysoja_025446, glysoja_014394, glysoja_013543, glysoja_014658, glysoja_017480, glysoja_033714, glysoja_041422, glysoja_001314,
glysoja_023287, glysoja_050302, glysoja_005761, glysoja_001682, glysoja_025344, glysoja_004944, glysoja_032319, glysoja_030709, glysoja_005572, glysoja_021400, glysoja_026919, glysoja_033072, glysoja_040193, glysoja_031658, glysoja_038819, glysoja_017783, glysoja_027248, glysoja_045342, glysoja_049990, glysoja_041140, glysoja_016949, glysoja_014954, glysoja_034940, glysoja_017322, glysoja_011876,
glysoja_002476, glysoja_034318, glysoja_031973, glysoja_010201, glysoja_002210, glysoja_039714, glysoja_001776, glysoja_018218, glysoja_029007, glysoja_016261, glysoja_015570, glysoja_033106, glysoja_026798, glysoja_006894, glysoja_030459, glysoja_033669, glysoja_039398, glysoja_015232, glysoja_006922, glysoja_018193, glysoja_042068, glysoja_027834, glysoja_011721, glysoja_043819, glysoja_040192,
glysoja_042066, glysoja_001433, glysoja_005054, glysoja_025838, glysoja_025321, glysoja_033578, glysoja_022439, glysoja_028141, glysoja_049376, glysoja_040560, glysoja_021460, glysoja_002288, glysoja_006928, glysoja_012574, glysoja_046323, glysoja_023950, glysoja_048647, glysoja_019542, glysoja_007332, glysoja_022056, glysoja_044154, glysoja_043690, glysoja_008517, glysoja_014491, glysoja_021081,
glysoja_047887, glysoja_032231, glysoja_049121, glysoja_036195, glysoja_040490, glysoja_006527, glysoja_010564, glysoja_043313, glysoja_005654, glysoja_016469, glysoja_009791, glysoja_011463, glysoja_041073, glysoja_002096, glysoja_023677, glysoja_026806, glysoja_005544, glysoja_002613, glysoja_037287, glysoja_031432, glysoja_027153, glysoja_042952, glysoja_039656, glysoja_000131, glysoja_042654,
glysoja_032548, glysoja_007519, glysoja_041542, glysoja_002477, glysoja_034952, glysoja_041580, glysoja_035384, glysoja_031350, glysoja_020171, glysoja_027896, glysoja_008046, glysoja_031960, glysoja_037782, glysoja_014180, glysoja_047879, glysoja_010840, glysoja_026960, glysoja_031212, glysoja_027323, glysoja_039032, glysoja_031783, glysoja_025819, glysoja_036379, glysoja_029992, glysoja_050015,
glysoja_000066, glysoja_046831, glysoja_023195, glysoja_032509, glysoja_011000, glysoja_049330, glysoja_021475, glysoja_028971, glysoja_011072, glysoja_021390, glysoja_028370, glysoja_023698, glysoja_050124, glysoja_012097, glysoja_021502, glysoja_024499, glysoja_044275, glysoja_045970, glysoja_048426, glysoja_027958, glysoja_029883, glysoja_033451, glysoja_050056, glysoja_003528, glysoja_007837,
glysoja_026125, glysoja_043726, glysoja_010860, glysoja_043777, glysoja_035730, glysoja_018709, glysoja_014159, glysoja_025144, glysoja_011510, glysoja_008505, glysoja_021012, glysoja_027970, glysoja_043560, glysoja_033953, glysoja_016294, glysoja_021470, glysoja_036213, glysoja_030549, glysoja_011904, glysoja_048318, glysoja_013996, glysoja_034192, glysoja_031368, glysoja_029620, glysoja_013417,
glysoja_047052, glysoja_036514, glysoja_036737, glysoja_050357, glysoja_025980, glysoja_029534, glysoja_006984, glysoja_045366, glysoja_010450, glysoja_029050, glysoja_015833, glysoja_034294, glysoja_031408, glysoja_050065, glysoja_035059, glysoja_038757, glysoja_048261, glysoja_021808, glysoja_008214, glysoja_015810, glysoja_012502, glysoja_036297, glysoja_003787, glysoja_015589, glysoja_000434,
glysoja_039530, glysoja_007250, glysoja_001856, glysoja_015071, glysoja_036929, glysoja_049250, glysoja_034144, glysoja_028975
